One subsystem of Gut microbiome atlas model msp_0926, a genome-scale metabolic model of unclassified Dialister (metagenomic species pangenome msp_0926): 9 reactions.
The model file names no subsystems; reactions are grouped by the subsystem or pathway that their identifiers have in BiGG, VMH, KEGG or MetaCyc, so a group may be only a fragment of its pathway.

reaction | equation | compartment | EC | gene rule | PMID
sn-Glycerol-3-phosphate:NAD+ 2-oxidoreductase | NADH + H+ + Glycerone-phosphate -> NAD + Glycerol-3-phosphate | cytosol | 1.1.1.8, 1.1.1.94, 1.1.1.261 | - | -
CTP:sn-glycerol-3-phosphate cytidylyltransferase | CTP + Glycerol-3-phosphate <-> PPi + CDPglycerol | cytosol | 2.7.7.39 | - | -
CTP:choline-phosphate cytidylyltransferase | CTP + Phosphocholine <-> PPi + CDPcholine | cytosol | 2.7.7.15 | - | -
CTP:phosphatidate cytidyltransferase | CTP + 1,2-diacyl-sn-glycerol 3-phosphate <-> PPi + CDP-diacylglycerol | cytosol | 2.7.7.41 | - | -
Phsophatidyl-L-serine carboxy-lyase | H+ + ps_BS -> CO2 + Phosphatidylethanolamine | cytosol | 4.1.1.65 | - | -
Phosphatidylethanolamine 1-acylhydrolase | H2O + Phosphatidylethanolamine -> Carboxylic acid + H+ + L-1-Lysophosphatidylethanolamine | cytosol | 3.1.1.32 | - | -
S-Adenosyl-L-methionine:ethanolamine-phosphate N-methyltransferase | S-Adenosyl-L-methionine + Phosphoethanolamine -> S-Adenosyl-homocysteine + H+ + N-Methylethanolamine phosphate | cytosol | 2.1.1.103 | - | -
S-Adenosyl-L-methionine:phosphodimethylethanolamine | S-Adenosyl-homocysteine + H+ + Phosphocholine -> S-Adenosyl-L-methionine + Phosphodimethylethanolamine | cytosol | 2.1.1.103 | - | -
S-Adenosyl-L-methionine:methylethanolamine phosphate | S-Adenosyl-L-methionine + N-Methylethanolamine phosphate -> S-Adenosyl-homocysteine + H+ + Phosphodimethylethanolamine | cytosol | 2.1.1.103 | - | -

Subsystem: Glycerophospholipid metabolism